D-glycero-D-manno-heptose 7-phosphate biosynthesis in Pseudomonas xionganensis

Class: Carbohydrate biosynthesis. Proteins placed by automatic annotation (unreviewed entries).

Sub-pathway: D-glycero-alpha-D-manno-heptose 7-phosphate and D-glycero-beta-D-manno-heptose 7-phosphate from sedoheptulose 7-phosphate
Step 1 of 1: D-sedoheptulose-7-phosphate isomerase (EC 5.3.1.28). Genes: gmhA (GJV18_05535, A0A6I4KRN1)
  2 D-sedoheptulose 7-phosphate = D-glycero-alpha-D-manno-heptose 7-phosphate + D-glycero-beta-D-manno-heptose 7-phosphate [RHEA:27489]
